Phospholipid biosynthesis in Dysosmobacter welbionis J115

Genome GCF_005121165.3 (Clostridia); 5 of 8 orthologous groups present.

- PlsC, 1-acyl-sn-glycerol-3-phosphate acyltransferase (COG0204; EC 2.3.1.51): EIO64_RS00475 (WP_021749882.1, 203 aa)
- CdsA, CDP-diglyceride synthetase (COG0575; EC 2.7.7.41): EIO64_RS01060 (WP_136891755.1, 222 aa)
- Cls, Phosphatidylserine/phosphatidylglycerophosphate/cardiolipin synthase (COG1502; EC 2.7.8.8): EIO64_RS03045 (WP_136890769.1, 520 aa)
- PgsA, Phosphatidylglycerophosphate synthase (COG0558; EC 2.7.8.5): EIO64_RS06090 (WP_119311576.1, 173 aa)
- PgpB, Membrane-associated phospholipid phosphatase (COG0671; EC 3.1.3.27): EIO64_RS14715 (WP_136891810.1, 181 aa)
Not found in this genome: PlsB (COG2937), Psd (COG0688), PgpA (COG1267)
